Organism: Antarcticimicrobium luteum. Proteins placed by automatic annotation (unreviewed entries).

Sub-pathway: GMP from guanine
Step 1 of 1: hypoxanthine phosphoribosyltransferase (EC 2.4.2.8); xanthine phosphoribosyltransferase (EC 2.4.2.22). Genes: gpt (E1832_05325, A0A4R5VEH9)
  GMP + diphosphate = guanine + 5-phospho-alpha-D-ribose 1-diphosphate [RHEA:25424]
  IMP + diphosphate = hypoxanthine + 5-phospho-alpha-D-ribose 1-diphosphate [RHEA:17973]
  XMP + diphosphate = xanthine + 5-phospho-alpha-D-ribose 1-diphosphate [RHEA:10800]

Pathway: GMP biosynthesis via salvage pathway (purine metabolism) in Antarcticimicrobium luteum.
